MapMan bin: Photosynthesis > photophosphorylation > cytochrome b6/f complex > assembly > CCB cytochrome b6 maturation system (system IV) > assembly factor (CCB3)
Species: Coffea canephora
Database: MapMan bin assignment (PLAZA 5.0)
Identifier: 1.1.2.9.1.3
Parent bin: Photosynthesis > photophosphorylation > cytochrome b6/f complex > assembly > CCB cytochrome b6 maturation system (system IV)

Genes assigned to this bin (1):
- Cc07_g19080
